Organism: Fusarium graminearum PH-1. Proteins placed by automatic annotation (unreviewed entries).

Member: succinate-semialdehyde dehydrogenase (NAD(+)) (EC 1.2.1.24); succinate-semialdehyde dehydrogenase [NAD(P)(+)] (EC 1.2.1.16); succinate-semialdehyde dehydrogenase (NADP(+)) (EC 1.2.1.79). Genes: FGRAMPH1_01T02139 (I1S4S5), FGRAMPH1_01T23087 (V6RF62)
  succinate semialdehyde + NAD(+) + H2O = succinate + NADH + 2 H(+) [RHEA:13217]
  succinate semialdehyde + NADP(+) + H2O = succinate + NADPH + 2 H(+) [RHEA:13213]

Pathway: 4-aminobutanoate degradation (amino-acid degradation) in Fusarium graminearum PH-1.
